Pyrimidine biosynthesis in Persephonella marina EX-H1

Genome GCF_000021565.1 (Aquificota); 9 of 10 orthologous groups present.

- PyrB, Asparta (COG0540; Hte carbamoyltransferase, catalytic subunit): PERMA_RS03135 (WP_012676077.1, 302 aa)
- AllB, Dihydroorotase (COG0044; EC 3.5.2.3): PERMA_RS03180 (WP_012676792.1, 425 aa)
  (S)-dihydroorotate + H2O = N-carbamoyl-L-aspartate + H(+)
- PyrD, Dihydroorotate dehydrogenase (COG0167; EC 1.3.5.2): PERMA_RS02010 (WP_012676527.1, 320 aa)
  (S)-dihydroorotate + a quinone = orotate + a quinol
- PyrE, Orotate phosphoribosyltransferase (COG0461; EC 2.4.2.10): PERMA_RS01410 (WP_012675679.1, 183 aa)
  orotidine 5'-phosphate + diphosphate = orotate + 5-phospho-alpha-D-ribose 1-diphosphate
- PyrF, Orotidine-5'-phosphate decarboxylase (COG0284; EC 4.1.1.23): PERMA_RS02115 (WP_015898980.1, 230 aa)
  orotidine 5'-phosphate + H(+) = UMP + CO2
- Adk, Adenylate kinase (COG0563; EC 2.7.4.3): PERMA_RS06040 (WP_012675745.1, 206 aa)
  AMP + ATP = 2 ADP
- PyrH, Uridylate kinase (COG0528; EC 2.7.4.22): PERMA_RS01145 (WP_012675507.1, 236 aa)
  UMP + ATP = UDP + ADP
- Ndk, Nucleoside diphosphate kinase (COG0105; EC 2.7.4.6): PERMA_RS08570 (WP_012676408.1, 140 aa)
  (1) a ribonucleoside 5'-diphosphate + ATP = a ribonucleoside 5'-triphosphate + ADP. (2) a 2'-deoxyribonucleoside 5'-diphosphate + ATP = a 2'-deoxyribonucleoside 5'-triphosphate + ADP
- PyrG, CTP synthase (UTP-ammonia lyase) (COG0504; EC 6.3.4.2): PERMA_RS02975 (WP_012675619.1, 534 aa)
  UTP + L-glutamine + ATP + H2O = CTP + L-glutamate + ADP + phosphate + 2 H(+)
Not found in this genome: PyrC (COG0418)
